Pathway: Terpenoid backbone biosynthesis - Fundicoccus culcitae
KEGG pathway fct00900
Organism: Fundicoccus culcitae (Prokaryotes > Bacteria > Bacilli > Fundicoccus)
Derived from the reference map by orthology, which does not show that the pathway is active here.
Class: Metabolism > Metabolism of terpenoids and polyketides

C10-C20 isoprenoid biosynthesis, bacteria (module M00364, complete in this genome):
(1) Dimethylallyl diphosphate + Isopentenyl diphosphate => Geranyl diphosphate. Dimethylallyl diphosphate + Isopentenyl diphosphate <=> Diphosphate + Geranyl diphosphate (R01658, EC 2.5.1.1). Catalysed by geranylgeranyl diphosphate synthase, type II: NRE15_00865.
(2) Geranyl diphosphate + Isopentenyl diphosphate => trans,trans-Farnesyl diphosphate. Geranyl diphosphate + Isopentenyl diphosphate <=> Diphosphate + trans,trans-Farnesyl diphosphate (R02003, EC 2.5.1.10). Catalysed by geranylgeranyl diphosphate synthase, type II: NRE15_00865.
(3) trans,trans-Farnesyl diphosphate + Isopentenyl diphosphate => Geranylgeranyl diphosphate. trans,trans-Farnesyl diphosphate + Isopentenyl diphosphate <=> Diphosphate + Geranylgeranyl diphosphate (R02061, EC 2.5.1.29). Catalysed by geranylgeranyl diphosphate synthase, type II: NRE15_00865.

C5 isoprenoid biosynthesis, mevalonate pathway (module M00095, partly present):
(1) Acetyl-CoA <=> Acetoacetyl-CoA. 2 Acetyl-CoA <=> CoA + Acetoacetyl-CoA (R00238, EC 2.3.1.9). Catalysed by acetyl-CoA C-acetyltransferase: NRE15_03395, NRE15_04830, NRE15_05430, NRE15_05445, NRE15_10990, NRE15_12110.
(2) Acetoacetyl-CoA + Acetyl-CoA => (S)-3-Hydroxy-3-methylglutaryl-CoA. (S)-3-Hydroxy-3-methylglutaryl-CoA + CoA <=> Acetyl-CoA + H2O + Acetoacetyl-CoA (R01978, EC 2.3.3.10). Catalysed by hydroxymethylglutaryl-CoA synthase: NRE15_14040.
(3) (S)-3-Hydroxy-3-methylglutaryl-CoA => (R)-Mevalonate. Reaction R02082. No gene is listed for this step.
(4) (R)-Mevalonate => (R)-5-Phosphomevalonate. ATP + (R)-Mevalonate <=> ADP + (R)-5-Phosphomevalonate (R02245, EC 2.7.1.36). Catalysed by mevalonate kinase: mvk (NRE15_07610).
(5) (R)-5-Phosphomevalonate => (R)-5-Diphosphomevalonate. ATP + (R)-5-Phosphomevalonate <=> ADP + (R)-5-Diphosphomevalonate (R03245, EC 2.7.4.2). Catalysed by phosphomevalonate kinase: NRE15_07620.
(6) (R)-5-Diphosphomevalonate => Isopentenyl diphosphate. ATP + (R)-5-Diphosphomevalonate <=> ADP + Orthophosphate + Isopentenyl diphosphate + CO2 (R01121, EC 4.1.1.33). Catalysed by diphosphomevalonate decarboxylase: mvaD (NRE15_07615).
(7) Isopentenyl diphosphate <=> Dimethylallyl diphosphate (R01123, EC 5.3.3.2). Catalysed by isopentenyl-diphosphate Delta-isomerase: fni (NRE15_07625).

Further reactions:
- (S)-3-Hydroxy-3-methylglutaryl-CoA <=> (R)-Mevalonate. (R)-Mevalonate + CoA + 2 NAD+ <=> (S)-3-Hydroxy-3-methylglutaryl-CoA + 2 NADH + 2 H+ (R02081, EC 1.1.1.88). Catalysed by hydroxymethylglutaryl-CoA reductase: NRE15_14035.
- trans,trans-Farnesyl diphosphate => di-trans,poly-cis-Undecaprenyl diphosphate. trans,trans-Farnesyl diphosphate + 8 Isopentenyl diphosphate <=> di-trans,poly-cis-Undecaprenyl diphosphate + 8 Diphosphate (R06447, EC 2.5.1.31). Catalysed by undecaprenyl diphosphate synthase: NRE15_03020.

Modules complete in this genome:
- C10-C20 isoprenoid biosynthesis, bacteria (M00364)
